DTDP-L-rhamnose biosynthesis in Pelotomaculum thermopropionicum SI

Class: Carbohydrate biosynthesis. Proteins placed by automatic annotation (unreviewed entries).

Other members. Genes: RfbD (PTH_2577, A5CZ11), RfbD (PTH_1080, A5D3D8)
